AGORA2 Bacteroides fragilis ERR2230126: Nucleotide interconversion
Organism: Bacteroides fragilis ERR2230126
56 reactions and 29 genes.

- 2,3-cyclic UMP(1-) + Water -> 3-UMP(2-) + proton in the cytosol. 2,3-Cyclic UMP 3-nucleotidohydrolase (EC 3.1.4.16), encoded by ERR2230126.contigs.RAST.CDS.513 or ERR2230126.contigs.RAST.CDS.843. MetaNetX MNXR34.
- 2,3-Cyclic CMP + Water -> 3-cmp + proton in the cytosol. 2,3-Cyclic CMP 3-nucleotidohydrolase (EC 3.1.4.16), encoded by ERR2230126.contigs.RAST.CDS.843 or ERR2230126.contigs.RAST.CDS.513. MetaNetX MNXR35.
- 2,3-Cyclic AMP + Water -> 3-AMP(2-) + proton in the cytosol. 2,3-Cyclic AMP 3-nucleotidohydrolase (EC 3.1.4.16), encoded by ERR2230126.contigs.RAST.CDS.843 or ERR2230126.contigs.RAST.CDS.513. MetaNetX MNXR36.
- 2,3-Cyclic GMP + Water -> 3-GMP + proton in the cytosol. 2,3-Cyclic GMP 3-nucleotidohydrolase (EC 3.1.4.16), encoded by ERR2230126.contigs.RAST.CDS.843 or ERR2230126.contigs.RAST.CDS.513. MetaNetX MNXR37.
- AMP + ATP <-> 2 ADP in the cytosol. Adenylate Kinase (EC 2.7.4.3), encoded by ERR2230126.contigs.RAST.CDS.1260. Rhea 12976; KEGG R00127; MetaNetX MNXR95450.
- AMP + triphosphate(5-) <-> ADP + Diphosphate in the cytosol. adenylate kinase (Inorganic triphosphate) (EC 2.7.4.3), encoded by ERR2230126.contigs.RAST.CDS.1260. MetaNetX MNXR480.
- ADPribose + Water -> AMP + 2 proton + alpha-D-Ribose 5-phosphate in the cytosol. ADPribose Diphosphatase (EC 3.6.1.13), encoded by ERR2230126.contigs.RAST.CDS.2583. MetaNetX MNXR95480.
- L-aspartate + GTP + IMP -> N6-(1,2-Dicarboxyethyl)-AMP + GDP + 2 proton + hydrogenphosphate in the cytosol. Adenylosuccinate Synthase (EC 6.3.4.4), encoded by ERR2230126.contigs.RAST.CDS.1144. Rhea 15756; KEGG R01135; MetaNetX MNXR95495.
- AMP + Water -> Adenine + alpha-D-Ribose 5-phosphate in the cytosol. AMP nucleosidase (EC 3.2.2.4), encoded by ERR2230126.contigs.RAST.CDS.3892. MetaNetX MNXR68363.
- Adenosine + hydrogenphosphate <-> Adenine + alpha-D-Ribose 1-phosphate in the cytosol. Purine-Nucleoside Phosphorylase (Adenosine) (EC 2.4.2.1), encoded by ERR2230126.contigs.RAST.CDS.2318 or ERR2230126.contigs.RAST.CDS.1193. Rhea 27645; KEGG R01561; MetaNetX MNXR103343.
- hydrogenphosphate + xanthosine <-> alpha-D-Ribose 1-phosphate + Xanthine in the cytosol. Purine-Nucleoside Phosphorylase (Xanthosine) (EC 2.4.2.-, 2.4.2.1), encoded by ERR2230126.contigs.RAST.CDS.1193 or ERR2230126.contigs.RAST.CDS.2318. Rhea 27641; KEGG R02297; MetaNetX MNXR103349.
- Water + adenosine 3,5-bismonophosphate(4-) -> AMP + hydrogenphosphate in the cytosol. 3, 5-Bisphosphate Nucleotidase (EC 3.1.3.7, 3.1.3.97), encoded by ERR2230126.contigs.RAST.CDS.3789. Rhea 10043; KEGG R00188; MetaNetX MNXR96321.
- ATP + Cytidine -> ADP + CMP + proton in the cytosol. ATPcytidine 5-Phosphotransferase (EC 2.7.1.213, 2.7.1.48), encoded by ERR2230126.contigs.RAST.CDS.1842 or ERR2230126.contigs.RAST.CDS.1429. Rhea 24677; KEGG R00513; MetaNetX MNXR97041.
- Cytidine + GTP -> CMP + GDP + proton in the cytosol. cytidine kinase (GTP) (EC 2.7.1.213, 2.7.1.48), encoded by ERR2230126.contigs.RAST.CDS.1842 or ERR2230126.contigs.RAST.CDS.1429. Rhea 28165; KEGG R00517; MetaNetX MNXR97042.
- ATP + CMP <-> ADP + CDP in the cytosol. Cytidylate Kinase (CMP) (EC 2.7.4.14, 2.7.4.25), encoded by ERR2230126.contigs.RAST.CDS.4435 or ERR2230126.contigs.RAST.CDS.4374. Rhea 11603; KEGG R00512; MetaNetX MNXR97047.
- ATP + CDP <-> ADP + CTP in the cytosol. Nucleoside-Diphosphate Kinase (ATP:CDP) (EC 2.7.4.6), encoded by ERR2230126.contigs.RAST.CDS.204. Rhea 25240; KEGG R00570; MetaNetX MNXR101936.
- CTP + Reduced thioredoxin -> dCTP + Water + Oxidized thioredoxin in the cytosol. ribonucleoside-triphosphate reductase (CTP) (EC 1.17.4.2), encoded by ERR2230126.contigs.RAST.CDS.4488. KEGG R02022; MetaNetX MNXR104076.
- ATP + dCDP <-> ADP + dCTP in the cytosol. Nucleoside-Diphosphate Kinase (ATP:dCDP) (EC 2.7.4.6), encoded by ERR2230126.contigs.RAST.CDS.204. Rhea 27681; KEGG R02326; MetaNetX MNXR101939.
- CDP + Reduced thioredoxin -> dCDP + Water + Oxidized thioredoxin in the cytosol. Ribonucleoside-Diphosphate Reductase (CDP) (EC 1.17.4.1), encoded by ERR2230126.contigs.RAST.CDS.1556 or ERR2230126.contigs.RAST.CDS.1557. KEGG R02024; MetaNetX MNXR104064.
- ATP + dCMP <-> ADP + dCDP in the cytosol. Cytidylate Kinase (dCMP) (EC 2.7.4.13, 2.7.4.14, 2.7.4.25), encoded by ERR2230126.contigs.RAST.CDS.4374 or ERR2230126.contigs.RAST.CDS.4435. Rhea 25097; KEGG R01665; MetaNetX MNXR97053.
- ATP + dGMP <-> ADP + dGDP in the cytosol. Deoxyguanylate Kinase (dGMP:ATP) (EC 2.7.4.12, 2.7.4.13, 2.7.4.8), encoded by ERR2230126.contigs.RAST.CDS.4473. Rhea 12700; KEGG R02090; MetaNetX MNXR97320.
- ATP + dGDP <-> ADP + dGTP in the cytosol. Nucleoside-Diphosphate Kinase (ATP:dGDP) (EC 2.7.4.6), encoded by ERR2230126.contigs.RAST.CDS.204. Rhea 27693; KEGG R01857; MetaNetX MNXR96118.
- ATP + Deoxyuridine -> ADP + dUMP + proton in the cytosol. Deoxyuridine Kinase (ATP:Deoxyuridine) (EC 2.7.1.145, 2.7.1.21), encoded by ERR2230126.contigs.RAST.CDS.132. Rhea 28209; KEGG R02099; MetaNetX MNXR97817.
- dUMP + 5,10-Methylenetetrahydrofolate -> 7,8-Dihydrofolate + dTMP in the cytosol. Thymidylate Synthase (EC 2.1.1.45), encoded by ERR2230126.contigs.RAST.CDS.4447. KEGG R02101; MetaNetX MNXR104889.
- ATP + dTMP -> ADP + dTDP in the cytosol. DTMP Kinase (EC 2.7.4.12, 2.7.4.13, 2.7.4.9), no gene assigned. Rhea 13520; KEGG R02094; MetaNetX MNXR97804.
- ATP + dTDP <-> ADP + dTTP in the cytosol. Nucleoside-Diphosphate Kinase (ATP:dTDP) (EC 2.7.4.6), encoded by ERR2230126.contigs.RAST.CDS.204. Rhea 27685; KEGG R02093; MetaNetX MNXR101937.
- Deoxyuridine + hydrogenphosphate <-> 2-Deoxy-D-ribose 1-phosphate + uracil in the cytosol. Deoxyuridine Phosphorylase (EC 2.4.2.1, 2.4.2.2, 2.4.2.3, 2.4.2.4), encoded by ERR2230126.contigs.RAST.CDS.1193 or ERR2230126.contigs.RAST.CDS.2318. Rhea 22827; KEGG R02484; MetaNetX MNXR97818.
- Water + IMP + Nicotinamide adenine dinucleotide -> proton + Nicotinamide adenine dinucleotide - reduced + Xanthosine 5-phosphate in the cytosol. IMP Dehydrogenase (EC 1.1.1.205), encoded by ERR2230126.contigs.RAST.CDS.2386 or ERR2230126.contigs.RAST.CDS.605. Rhea 11711; KEGG R01130; MetaNetX MNXR100830.
- ATP + L-glutamine + Water + Xanthosine 5-phosphate -> AMP + L-glutamate + GMP + 2 proton + Diphosphate in the cytosol. GMP Synthase (EC 6.3.5.2), no gene assigned. Rhea 11683; KEGG R01231; MetaNetX MNXR100384.
- ATP + GMP <-> ADP + GDP in the cytosol. Guanylate Kinase (GMP:ATP) (EC 2.7.4.8), encoded by ERR2230126.contigs.RAST.CDS.4473. Rhea 20783; KEGG R00332; MetaNetX MNXR100144.
- dATP + GMP <-> dADP + GDP in the cytosol. guanylate kinase (GMPdATP) (EC 2.7.4.8), encoded by ERR2230126.contigs.RAST.CDS.4473. MetaNetX MNXR69139.
- ATP + dADP <-> ADP + dATP in the cytosol. Nucleoside-Diphosphate Kinase (ATP:dADP) (EC 2.7.4.6), encoded by ERR2230126.contigs.RAST.CDS.204. Rhea 27677; KEGG R01137; MetaNetX MNXR101940.
- ATP + dAMP(2-) <-> ADP + dADP in the cytosol. ATP:AMP Phosphotransferase Ec:2.7.4.11, encoded by ERR2230126.contigs.RAST.CDS.1260. MetaNetX MNXR68634.
- GMP + Water -> Guanosine + hydrogenphosphate in the cytosol. 5-Nucleotidase (GMP) (EC 3.1.3.5), encoded by ERR2230126.contigs.RAST.CDS.2127 or ERR2230126.contigs.RAST.CDS.843 or ERR2230126.contigs.RAST.CDS.2128 or ERR2230126.contigs.RAST.CDS.513. Rhea 27717; KEGG R01227; MetaNetX MNXR100381.
- Water + Xanthosine 5-phosphate -> hydrogenphosphate + xanthosine in the cytosol. 5-Nucleotidase (XMP) (EC 3.1.3.5), encoded by ERR2230126.contigs.RAST.CDS.2127 or ERR2230126.contigs.RAST.CDS.2128 or ERR2230126.contigs.RAST.CDS.843 or ERR2230126.contigs.RAST.CDS.513. Rhea 28533; KEGG R02719; MetaNetX MNXR102029.
- ATP + GDP <-> ADP + GTP in the cytosol. Nucleoside-Diphosphate Kinase (ATP:GDP) (EC 2.7.4.6), encoded by ERR2230126.contigs.RAST.CDS.204. Rhea 27689; KEGG R00330; MetaNetX MNXR96119.
- ATP + UDP <-> ADP + UTP in the cytosol. Nucleoside-Diphosphate Kinase (ATP:UDP) (EC 2.7.4.6), encoded by ERR2230126.contigs.RAST.CDS.204. Rhea 25101; KEGG R00156; MetaNetX MNXR101935.
- ATP + Ammonium + UTP -> ADP + CTP + 2 proton + hydrogenphosphate in the cytosol. CTP Synthase (NH3) (EC 6.3.4.2), encoded by ERR2230126.contigs.RAST.CDS.1655. Rhea 16600; KEGG R00571; MetaNetX MNXR96944.
- Cytidine + UTP -> CMP + proton + UDP in the cytosol. UTPcytidine 5-phosphotransferase (EC 2.7.1.48), encoded by ERR2230126.contigs.RAST.CDS.1842 or ERR2230126.contigs.RAST.CDS.1429. MetaNetX MNXR73672.
- Reduced thioredoxin + UTP -> dUTP + Water + Oxidized thioredoxin in the cytosol. ribonucleoside-triphosphate reductase (UTP) (EC 1.17.4.2), encoded by ERR2230126.contigs.RAST.CDS.4488. KEGG R02023; MetaNetX MNXR104079.
- ATP + dUDP <-> ADP + dUTP in the cytosol. Nucleoside-Diphosphate Kinase (ATP:dUDP) (EC 2.7.4.6), encoded by ERR2230126.contigs.RAST.CDS.204. Rhea 28585; KEGG R02331; MetaNetX MNXR101938.
- dAMP(2-) + Water -> 2-deoxyadenosine + hydrogenphosphate in the cytosol. 5-Nucleotidase (dAMP) (EC 3.1.3.5, 3.1.3.89), encoded by ERR2230126.contigs.RAST.CDS.2127 or ERR2230126.contigs.RAST.CDS.513 or ERR2230126.contigs.RAST.CDS.843 or ERR2230126.contigs.RAST.CDS.2128. Rhea 29374; KEGG R02088; MetaNetX MNXR102036.
- AMP + Water -> Adenosine + hydrogenphosphate in the cytosol. 5-Nucleotidase (AMP) (EC 3.1.3.5), encoded by ERR2230126.contigs.RAST.CDS.2127 or ERR2230126.contigs.RAST.CDS.513 or ERR2230126.contigs.RAST.CDS.843 or ERR2230126.contigs.RAST.CDS.2128. Rhea 29378; KEGG R00183; MetaNetX MNXR102037.
- dGMP + Water -> Deoxyguanosine + hydrogenphosphate in the cytosol. 5-Nucleotidase (dGMP) (EC 3.1.3.5, 3.1.3.89), encoded by ERR2230126.contigs.RAST.CDS.2128 or ERR2230126.contigs.RAST.CDS.843 or ERR2230126.contigs.RAST.CDS.513 or ERR2230126.contigs.RAST.CDS.2127. Rhea 29382; KEGG R01968; MetaNetX MNXR102038.
- Water + Guanosine 3,5-bis(diphosphate) -> GDP + Diphosphate in the cytosol. guanosine-3,5-bis(diphosphate) 3-diphosphatase (EC 3.1.7.2), encoded by ERR2230126.contigs.RAST.CDS.3513. MetaNetX MNXR69771.
- ADP + Reduced thioredoxin -> dADP + Water + Oxidized thioredoxin in the cytosol. Ribonucleoside-Diphosphate Reductase (ADP) (EC 1.17.4.1), encoded by ERR2230126.contigs.RAST.CDS.1556 or ERR2230126.contigs.RAST.CDS.1557. KEGG R02017; MetaNetX MNXR104060.
- GDP + Reduced thioredoxin -> dGDP + Water + Oxidized thioredoxin in the cytosol. Ribonucleoside-Diphosphate Reductase (GDP) (EC 1.17.4.1), encoded by ERR2230126.contigs.RAST.CDS.1556 or ERR2230126.contigs.RAST.CDS.1557. KEGG R02019; MetaNetX MNXR104062.
- Reduced thioredoxin + UDP -> dUDP + Water + Oxidized thioredoxin in the cytosol. Ribonucleoside-Diphosphate Reductase (UDP) (EC 1.17.4.1), encoded by ERR2230126.contigs.RAST.CDS.1556 or ERR2230126.contigs.RAST.CDS.1557. KEGG R02018; MetaNetX MNXR104066.
- ATP + Reduced thioredoxin -> dATP + Water + Oxidized thioredoxin in the cytosol. ribonucleoside-triphosphate reductase (ATP) (EC 1.17.4.2), encoded by ERR2230126.contigs.RAST.CDS.4488. KEGG R02014; MetaNetX MNXR104070.
- GTP + Reduced thioredoxin -> dGTP + Water + Oxidized thioredoxin in the cytosol. ribonucleoside-triphosphate reductase (GTP) (EC 1.17.4.2), encoded by ERR2230126.contigs.RAST.CDS.4488. KEGG R02020; MetaNetX MNXR104073.
- ATP + proton + sulfate -> 5-adenylyl sulfate(2-) + Diphosphate in the cytosol. Sulfate Adenylyltransferase (EC 2.7.7.4), encoded by ERR2230126.contigs.RAST.CDS.3792 or ERR2230126.contigs.RAST.CDS.3793. KEGG R00529; MetaNetX MNXR104240.
- 5-adenylyl sulfate(2-) + ATP -> ADP + proton + Phosphoadenosine phosphosulfate in the cytosol. Adenylyl-Sulfate Kinase (EC 2.7.1.25), encoded by ERR2230126.contigs.RAST.CDS.3791. Rhea 24155; KEGG R00509; MetaNetX MNXR95159.
- ATP + Thymidine -> ADP + dTMP + proton in the cytosol. Thymidine Kinase (ATP:Thymidine) (EC 2.7.1.145, 2.7.1.21), encoded by ERR2230126.contigs.RAST.CDS.132. KEGG R01567; MetaNetX MNXR104885.
- ATP + UMP -> ADP + UDP in the cytosol. uridylate kinase (UMP) (EC 2.7.4.22), no gene assigned.
- Cytidine + ITP(3-) -> CMP + proton + IDP(3-) in the cytosol. ITPcytidine 5-phosphotransferase (EC 2.7.4.14), encoded by ERR2230126.contigs.RAST.CDS.4374 or ERR2230126.contigs.RAST.CDS.4435. MetaNetX MNXR73711.
- ATP + IDP(3-) <-> ADP + ITP(3-) in the cytosol. Nucleoside-Diphosphate Kinase (ATP:IDP) (EC 2.7.4.6), encoded by ERR2230126.contigs.RAST.CDS.204. Rhea 30350; KEGG R00722; MetaNetX MNXR101941.

Genes: ERR2230126.contigs.RAST.CDS.513, ERR2230126.contigs.RAST.CDS.843, ERR2230126.contigs.RAST.CDS.1260, ERR2230126.contigs.RAST.CDS.2583, ERR2230126.contigs.RAST.CDS.3791, ERR2230126.contigs.RAST.CDS.1144, ERR2230126.contigs.RAST.CDS.3892, ERR2230126.contigs.RAST.CDS.3789, ERR2230126.contigs.RAST.CDS.1655, ERR2230126.contigs.RAST.CDS.1842, ERR2230126.contigs.RAST.CDS.1429, ERR2230126.contigs.RAST.CDS.4374, ERR2230126.contigs.RAST.CDS.4435, ERR2230126.contigs.RAST.CDS.4473, ERR2230126.contigs.RAST.CDS.132, ERR2230126.contigs.RAST.CDS.1193, ERR2230126.contigs.RAST.CDS.2318, ERR2230126.contigs.RAST.CDS.2386, ERR2230126.contigs.RAST.CDS.605, ERR2230126.contigs.RAST.CDS.204, ERR2230126.contigs.RAST.CDS.2127, ERR2230126.contigs.RAST.CDS.2128, ERR2230126.contigs.RAST.CDS.3513, ERR2230126.contigs.RAST.CDS.1556, ERR2230126.contigs.RAST.CDS.1557, ERR2230126.contigs.RAST.CDS.4488, ERR2230126.contigs.RAST.CDS.3792, ERR2230126.contigs.RAST.CDS.3793, ERR2230126.contigs.RAST.CDS.4447